A KEGG organism pathway
Organism: Bombus impatiens (common eastern bumble bee) (Eukaryotes > Animals > Insects > Hymenoptera)
Projected from a reference pathway through KEGG orthologs, so not all of it need apply to this organism.

Reaction sequence 1:
(1) Propanoyl-CoA <=> Propenoyl-CoA. Electron-transferring flavoprotein + Propanoyl-CoA <=> Reduced electron-transferring flavoprotein + Propenoyl-CoA (R04432, EC 1.3.8.1). Catalysed by butyryl-CoA dehydrogenase: Arc42 (100741796). Alternatively: Propanoyl-CoA + Oxygen <=> Propenoyl-CoA + Hydrogen peroxide (R12356, EC 1.3.3.6). Catalysed by acyl-CoA oxidase: 100741041, 100742496, 100747467.
(2) Propenoyl-CoA <=> 3-Hydroxypropionyl-CoA. 3-Hydroxypropionyl-CoA <=> Propenoyl-CoA + H2O (R03045, EC 4.2.1.17). Catalysed by enoyl-CoA hydratase: Echs1 (100746130); enoyl-CoA hydratase / long-chain 3-hydroxyacyl-CoA dehydrogenase: Mtpalpha (100741897).
(3) 3-Hydroxypropionyl-CoA => 3-Hydroxypropanoate. 3-Hydroxypropanoate + CoA <=> 3-Hydroxypropionyl-CoA + H2O (R03158, EC 3.1.2.4). Catalysed by 3-hydroxyisobutyryl-CoA hydrolase: Hibch (105680333).
(4) 3-Hydroxypropanoate <=> 3-Oxopropanoate. 3-Hydroxypropanoate + NAD+ <=> 3-Oxopropanoate + NADH + H+ (R01608, EC 1.1.1.59). Catalysed by 3-hydroxyisobutyrate/3-hydroxypropionate dehydrogenase: 100748925.
(5) 3-Oxopropanoate => Acetyl-CoA. 3-Oxopropanoate + CoA + NAD+ <=> Acetyl-CoA + CO2 + NADH + H+ (R00705, EC 1.2.1.18, 1.2.1.27). Catalysed by malonate-semialdehyde dehydrogenase (acetylating) / methylmalonate-semialdehyde dehydrogenase: 100746193. Alternatively: 3-Oxopropanoate + CoA + NADP+ <=> Acetyl-CoA + CO2 + NADPH + H+ (R00706, EC 1.2.1.18). Catalysed by malonate-semialdehyde dehydrogenase (acetylating) / methylmalonate-semialdehyde dehydrogenase: 100746193.

Further reactions:
  Propanoyl-CoA <=> Propionyladenylate. Propionyladenylate + CoA <=> AMP + Propanoyl-CoA (R00926, EC 6.2.1.1, 6.2.1.17). Catalysed by acetyl-CoA synthetase: AcCoAS (100744587); propionyl-CoA synthetase: 100749480.
  Propionyladenylate <=> Propanoate. ATP + Propanoate <=> Diphosphate + Propionyladenylate (R01354, EC 6.2.1.1, 6.2.1.17). Catalysed by acetyl-CoA synthetase: AcCoAS; propionyl-CoA synthetase: 100749480.
  Thiamin diphosphate + 2-Oxobutanoate => 2-(alpha-Hydroxypropyl)thiamine diphosphate. 2-Oxobutanoate + Thiamin diphosphate <=> 2-(alpha-Hydroxypropyl)thiamine diphosphate + CO2 (R10996, EC 1.2.4.4). Catalysed by 2-oxoisovalerate dehydrogenase E1 component subunit alpha: BckdhA (100747488); 2-oxoisovalerate dehydrogenase E1 component subunit beta: BckdhB (100742658).
  2-(alpha-Hydroxypropyl)thiamine diphosphate + Enzyme N6-(lipoyl)lysine <=> Enzyme N6-(S-propyldihydrolipoyl)lysine + Thiamin diphosphate (R10997, EC 1.2.4.4). Catalysed by 2-oxoisovalerate dehydrogenase E1 component subunit alpha: BckdhA; 2-oxoisovalerate dehydrogenase E1 component subunit beta: BckdhB.
  Enzyme N6-(S-propyldihydrolipoyl)lysine => Enzyme N6-(dihydrolipoyl)lysine + Propanoyl-CoA. Propanoyl-CoA + Enzyme N6-(dihydrolipoyl)lysine <=> CoA + Enzyme N6-(S-propyldihydrolipoyl)lysine (R10998, EC 2.3.1.168). Catalysed by 2-oxoisovalerate dehydrogenase E2 component (dihydrolipoyl transacylase): Dbct (100749738).
  Enzyme N6-(dihydrolipoyl)lysine => Enzyme N6-(lipoyl)lysine. Enzyme N6-(dihydrolipoyl)lysine + NAD+ <=> Enzyme N6-(lipoyl)lysine + NADH + H+ (R07618, EC 1.8.1.4). Catalysed by dihydrolipoyl dehydrogenase: 100744422.
  beta-Alanine <=> 3-Oxopropanoate. beta-Alanine + 2-Oxoglutarate <=> 3-Oxopropanoate + L-Glutamate (R00908, EC 2.6.1.19). Catalysed by 4-aminobutyrate aminotransferase / (S)-3-amino-2-methylpropionate transaminase: Gabat (100744462), 100748779.
  Acetyl-CoA => Malonyl-CoA. ATP + Acetyl-CoA + HCO3- <=> ADP + Orthophosphate + Malonyl-CoA (R00742, EC 6.4.1.2). Catalysed by acetyl-CoA carboxylase / biotin carboxylase 1: ACC (100743401).
  Malonyl-CoA => Acetyl-CoA. Malonyl-CoA <=> Acetyl-CoA + CO2 (R00233, EC 4.1.1.9). Catalysed by malonyl-CoA decarboxylase: 105680488.
  (S)-Methylmalonate semialdehyde => Propanoyl-CoA. (S)-Methylmalonate semialdehyde + CoA + NAD+ <=> Propanoyl-CoA + CO2 + NADH + H+ (R00935, EC 1.2.1.27). Catalysed by malonate-semialdehyde dehydrogenase (acetylating) / methylmalonate-semialdehyde dehydrogenase: 100746193.
  Succinate <=> Succinyl-CoA. GTP + Succinate + CoA <=> GDP + Orthophosphate + Succinyl-CoA (R00432, EC 6.2.1.4). Catalysed by succinyl-CoA synthetase alpha subunit: Scsalpha1 (100748139); succinyl-CoA synthetase beta subunit: ScsbetaA (100742806), 100747945, ScsbetaG (105681314).
  2-Hydroxybutanoic acid <=> 2-Oxobutanoate. 2-Hydroxybutanoic acid + NAD+ <=> 2-Oxobutanoate + NADH + H+ (R01000, EC 1.1.1.27). Catalysed by L-lactate dehydrogenase: 100744286, 100747280, 100747399, 100747594.

The pathway described above: Propanoate metabolism - Bombus impatiens (common eastern bumble bee)
KEGG pathway bim00640
Class: Metabolism > Carbohydrate metabolism

Modules complete in this genome:
  Malonate semialdehyde pathway, propanoyl-CoA => acetyl-CoA (M00013)
